# Protein homeostasis > ubiquitin-proteasome system > ubiquitin-fold protein deconjugation > RUB deconjugation > COP9 signalosome complex > component CSN8

Organism: Cardamine hirsuta
Source: MapMan bin assignment (PLAZA 5.0)

Genes assigned to this bin (1):
- CARHR220130

Identifier: 19.2.3.3.1.8
Parent bin: Protein homeostasis > ubiquitin-proteasome system > ubiquitin-fold protein deconjugation > RUB deconjugation > COP9 signalosome complex
